Organism: [Clostridium] ultunense Esp. Proteins placed by automatic annotation (unreviewed entries).

Sub-pathway: D-glyceraldehyde 3-phosphate and glycerone phosphate from D-glucose
Step 2 of 4: glucose-6-phosphate isomerase (EC 5.3.1.9). Genes: pgi (CUESP1_3083, M1Z3A9)
  alpha-D-glucose 6-phosphate = beta-D-fructose 6-phosphate [RHEA:11816]
Step 3 of 4: 6-phosphofructokinase (EC 2.7.1.11). Genes: pfkA (CUESP1_0240, M1ZLX7)
  beta-D-fructose 6-phosphate + ATP = beta-D-fructose 1,6-bisphosphate + ADP + H(+) [RHEA:16109]

Sub-pathway: D-glyceraldehyde 3-phosphate from glycerone phosphate
Step 1 of 1: triose-phosphate isomerase (EC 5.3.1.1). Genes: tpiA (CUESP1_0500, A0A1M4PK88)
  D-glyceraldehyde 3-phosphate = dihydroxyacetone phosphate [RHEA:18585]

Sub-pathway: pyruvate from D-glyceraldehyde 3-phosphate
Step 2 of 5: phosphoglycerate kinase (EC 2.7.2.3). Genes: pgk (CUESP1_0499, A0A1M4PKA4)
  (2R)-3-phosphoglycerate + ATP = (2R)-3-phospho-glyceroyl phosphate + ADP [RHEA:14801]
Step 3 of 5: phosphoglycerate mutase (2,3-diphosphoglycerate-dependent) (EC 5.4.2.11); phosphoglycerate mutase (2,3-diphosphoglycerate-independent) (EC 5.4.2.12). Genes: pgm (CUESP1_0501, A0A1M4PKB7)
  (2R)-2-phosphoglycerate = (2R)-3-phosphoglycerate [RHEA:15901]
Step 4 of 5: phosphopyruvate hydratase (EC 4.2.1.11). Genes: eno (CUESP1_0502, M1YXF4)
  (2R)-2-phosphoglycerate = phosphoenolpyruvate + H2O [RHEA:10164]
Step 5 of 5: pyruvate kinase (EC 2.7.1.40). Genes: pyk (CUESP1_0241, M1ZHX3)
  pyruvate + ATP = phosphoenolpyruvate + ADP + H(+) [RHEA:18157]

Pathway: glycolysis (carbohydrate degradation) in [Clostridium] ultunense Esp.
